AGORA2 Bacillus subtilis B 1: Sulfur metabolism
Organism: Bacillus subtilis B 1
4 reactions and 8 genes.

1. sulfite reductase (NADPH2) (SULR), EC 1.8.2.2
   3 H2O + Hydrogen sulfide + 3 NADP+ <-> 5 H+ + 3 NADPH + Sulfite  (cytosol)
   Genes: Bacillus_subtilis_B_1__.RAST.CDS.876 and Bacillus_subtilis_B_1__.RAST.CDS.875

2. FMN-dependent monooxygenase taurine (TFMO2)
   Reduced FMN + O2 + Taurine -> Aminoacetaldehyde + FMN + H2O + H+ + Sulfite  (cytosol)
   Genes: Bacillus_subtilis_B_1__.RAST.CDS.1545

3. AMP,sulfite:thioredoxin-disulfide oxidoreductase(adenosine-5-phosphosulfate-forming) (PAAMOR), EC 1.8.4.10
   H2O + Phosphoadenosine phosphosulfate + Reduced thioredoxin -> AMP + 2 H+ + phosphate + Sulfite + Oxidized thioredoxin  (cytosol)
   Genes: Bacillus_subtilis_B_1__.RAST.CDS.2235 and Bacillus_subtilis_B_1__.RAST.CDS.2235

4. Thioredoxin Reductase (NADPH) (TRDR), EC 1.6.4.5, 1.8.1.9
   H+ + NADPH + Oxidized thioredoxin -> NADP+ + Reduced thioredoxin  (cytosol)
   Genes: Bacillus_subtilis_B_1__.RAST.CDS.3393 or Bacillus_subtilis_B_1__.RAST.CDS.1023 or Bacillus_subtilis_B_1__.RAST.CDS.3069 or Bacillus_subtilis_B_1__.RAST.CDS.737

Genes: Bacillus_subtilis_B_1__.RAST.CDS.2235, Bacillus_subtilis_B_1__.RAST.CDS.876, Bacillus_subtilis_B_1__.RAST.CDS.875, Bacillus_subtilis_B_1__.RAST.CDS.1545, Bacillus_subtilis_B_1__.RAST.CDS.3393, Bacillus_subtilis_B_1__.RAST.CDS.1023, Bacillus_subtilis_B_1__.RAST.CDS.3069, Bacillus_subtilis_B_1__.RAST.CDS.737